One subsystem of Path2Models BMID000000140910, a genome-scale metabolic model of Physcomitrella patens subsp. patens: 2 reactions and 3 genes.
The model assigns no subsystems; reactions are grouped by the KEGG pathway of their KEGG reaction, so a group may be only a fragment of its pathway. Arrows are two-way because the pipeline did not curate directions.

1. delta2-isopentenyl-diphosphate:tRNA isopentenyltransferase, EC 2.5.1.75, 2.5.1.8
   Dimethylallyl diphosphate + polynucleotide ⇌ diphosphate(3-) + tRNA containing 6-isopentenyladenosine  (intracellular)
   Genes: PHYPADRAFT_165772

2. N6-dimethylallyladenine:(acceptor) oxidoreductase, EC 1.5.99.12
   3-methylbut-2-enal + adenine + AH2 ⇌ N(6)-dimethylallyladenine + H2O + an oxidized electron acceptor  (intracellular)
   Genes: PHYPADRAFT_194682 or PHYPADRAFT_22106

Subsystem: Zeatin biosynthesis